A KEGG organism pathway
Organism: Actinomyces respiraculi (Prokaryotes > Bacteria > Actinomycetota > Actinomyces)
The steps and any description are KEGG's general ones. This genome's genes are matched to them by orthology.

## Reactions
L-Tyrosine <=> 3-(4-Hydroxyphenyl)pyruvate. L-Tyrosine + 2-Oxoglutarate <=> 3-(4-Hydroxyphenyl)pyruvate + L-Glutamate (R00734, EC 2.6.1.1, 2.6.1.9). Catalysed by aspartate aminotransferase: ID810_09870; histidinol-phosphate aminotransferase: hisC (ID810_00280), ID810_05170.
2-Hydroxy-5-carboxymethylmuconate semialdehyde <=> 5-Carboxymethyl-2-hydroxymuconate. 2-Hydroxy-5-carboxymethylmuconate semialdehyde + NAD+ + H2O <=> 5-Carboxymethyl-2-hydroxymuconate + NADH + H+ (R04418, EC 1.2.1.60). Catalysed by 5-carboxymethyl-2-hydroxymuconic-semialdehyde dehydrogenase: ID810_06175.
2,4-Dihydroxyhept-2-enedioate => Succinate semialdehyde. Succinate semialdehyde + Pyruvate <=> 2,4-Dihydroxyhept-2-enedioate (R01647, EC 4.1.2.52). Catalysed by 4-hydroxy-2-oxoheptanedioate aldolase: ID810_06145.
Succinate semialdehyde => Succinate. Succinate semialdehyde + NAD+ + H2O <=> Succinate + NADH + H+ (R00713, EC 1.2.1.16). Catalysed by succinate-semialdehyde dehydrogenase / glutarate-semialdehyde dehydrogenase: ID810_06185.
Succinate semialdehyde => Succinate. Succinate semialdehyde + NADP+ + H2O <=> Succinate + NADPH + H+ (R00714, EC 1.2.1.16, 1.2.1.79). Catalysed by succinate-semialdehyde dehydrogenase / glutarate-semialdehyde dehydrogenase: ID810_06185.

Name of this pathway: Tyrosine metabolism - Actinomyces respiraculi
KEGG pathway arep00350
Class: Metabolism > Amino acid metabolism
